Pentose phosphate pathway in Candida viswanathii

Class: Carbohydrate degradation. Proteins placed by automatic annotation (unreviewed entries).

Sub-pathway: D-ribose 5-phosphate from D-ribulose 5-phosphate (non-oxidative stage)
Step 1 of 1: ribose-5-phosphate isomerase (EC 5.3.1.6). Genes: RKI1_1 (Cantr_04686, A0A367XMR5), RKI1_0 (Cantr_02395, A0A367YMK6)
  aldehydo-D-ribose 5-phosphate = D-ribulose 5-phosphate [RHEA:14657]

Sub-pathway: D-glyceraldehyde 3-phosphate and beta-D-fructose 6-phosphate from D-ribose 5-phosphate and D-xylulose 5-phosphate (non-oxidative stage)
Step 2 of 3: transaldolase (EC 2.2.1.2). Genes: TAL1_0 (Cantr_07784, A0A367Y031), TAL1_1 (Cantr_09130, A0A367Y956)
  D-sedoheptulose 7-phosphate + D-glyceraldehyde 3-phosphate = D-erythrose 4-phosphate + beta-D-fructose 6-phosphate [RHEA:17053]

Sub-pathway: D-ribulose 5-phosphate from D-glucose 6-phosphate (oxidative stage)
Step 1 of 3: glucose-6-phosphate dehydrogenase (NADP(+)) (EC 1.1.1.49); glucose-6-phosphate dehydrogenase [NAD(P)(+)] (EC 1.1.1.363). Genes: G6PD_0 (Cantr_08077, A0A367Y4J3), G6PD_1 (Cantr_10044, A0A367YCL8)
  D-glucose 6-phosphate + NADP(+) = 6-phospho-D-glucono-1,5-lactone + NADPH + H(+) [RHEA:15841]
Step 3 of 3: phosphogluconate dehydrogenase (NADP(+)-dependent, decarboxylating) (EC 1.1.1.44). Genes: DOR14_0 (Cantr_09616, A0A367YE75), DOR14_1 (Cantr_10784, A0A367YEC2)
  6-phospho-D-gluconate + NADP(+) = D-ribulose 5-phosphate + CO2 + NADPH [RHEA:10116]

Sub-pathway: D-xylulose 5-phosphate from D-ribulose 5-phosphate (non-oxidative stage)
Step 1 of 1: ribulose-phosphate 3-epimerase (EC 5.1.3.1). Genes: RPE1 (Cantr_01337, A0A367YKZ3)
  D-ribulose 5-phosphate = D-xylulose 5-phosphate [RHEA:13677]
